Organism: Brassica oleracea

Inferred computationally, by protein orthology, from the curated rice pathway; names of forms and residue numbers follow that pathway's proteins.

Steps in order:

1. glutamate-1-semialdehyde 2,1-aminomutase
Inputs: glutamate-1-semialdehyde
Outputs: 5-amino-levulinate
Takes place in: plastid stroma
Catalyst: Homologues of glutamate-1-semialdehyde 2,1-aminomutase (LOC_OS08G41990.1), glutamate-1-semialdehyde 2,1-aminomutase activity (EC 5.4.3.8)
Where:
  glutamate-1-semialdehyde = (S)-4-amino-5-oxopentanoic acid
  5-amino-levulinate = 5-ammoniolevulinate
  Homologues of glutamate-1-semialdehyde 2,1-aminomutase (LOC_OS08G41990.1) = any of LOC106335952, LOC106318931
Leads to: step 2

2. porphobilinogen synthase
Inputs: 2 5-amino-levulinate
Outputs: PBG + 2 H2O
Takes place in: plastid stroma
Catalyst: Homologues of porphobilinogen synthase (LOC_OS06G49110.1), porphobilinogen synthase activity (EC 4.2.1.24)
Where:
  PBG = porphobilinogen(1-)
  Homologues of porphobilinogen synthase (LOC_OS06G49110.1) = any of LOC106299248, LOC106296266
Leads to: step 3

3. hydroxymethylbilane synthase
Inputs: 4 PBG + H2O
Outputs: 4 NH3 + HMBL
Takes place in: plastid stroma
Catalyst: Homologues of hydroxymethylbilane synthase (LOC_OS02G07230.1), hydroxymethylbilane synthase activity (EC 2.5.1.61)
Where:
  HMBL = preuroporphyrinogen(8-)
  Homologues of hydroxymethylbilane synthase (LOC_OS02G07230.1) = any of LOC106328867, LOC106319151, Bo8g076960, LOC106327858
Leads to: step 4

4. uroporphyrinogen-III synthase
Inputs: HMBL
Outputs: H2O + uroporphyrinogen-III
Takes place in: plastid stroma
Catalyst: LOC106312395, uroporphyrinogen-III synthase activity (EC 4.2.1.75)

Genes (9): Bo8g076960, LOC106296266, LOC106299248, LOC106312395, LOC106318931, LOC106319151, LOC106327858, LOC106328867, LOC106335952

Name of the pathway: Tetrapyrrole biosynthesis I
Plant Reactome R-BOL-4827054; GO: tetrapyrrole biosynthetic process (GO:0033014)

Parent pathway: Cofactor biosyntheses